A KEGG organism pathway
Organism: Pseudomonas plecoglossicida (Prokaryotes > Bacteria > other Gammaproteobacteria > Pseudomonas)
The steps and any description are KEGG's general ones. This genome's genes are matched to them by orthology.

[Reaction sequence 1]
Step 1: L-Arginine => N2-Succinyl-L-arginine. Succinyl-CoA + L-Arginine <=> CoA + N2-Succinyl-L-arginine (R00832, EC 2.3.1.109). Catalysed by arginine N-succinyltransferase: RK21_00673, RK21_00674.
Step 2: N2-Succinyl-L-arginine => N2-Succinyl-L-ornithine. N2-Succinyl-L-arginine + 2 H2O <=> N2-Succinyl-L-ornithine + CO2 + 2 Ammonia (R04189, EC 3.5.3.23). Catalysed by succinylarginine dihydrolase: RK21_00676.
Step 3: N2-Succinyl-L-ornithine => N-Succinyl-L-glutamate 5-semialdehyde. N2-Succinyl-L-ornithine + 2-Oxoglutarate <=> N-Succinyl-L-glutamate 5-semialdehyde + L-Glutamate (R04217, EC 2.6.1.81). Catalysed by succinylornithine aminotransferase: RK21_00671.
Step 4: N-Succinyl-L-glutamate 5-semialdehyde => N-Succinyl-L-glutamate. N-Succinyl-L-glutamate 5-semialdehyde + NAD+ + H2O <=> N-Succinyl-L-glutamate + NADH + H+ (R05049, EC 1.2.1.71). Catalysed by succinylglutamic semialdehyde dehydrogenase: RK21_00675.
Step 5: N-Succinyl-L-glutamate => L-Glutamate. N-Succinyl-L-glutamate + H2O <=> L-Glutamate + Succinate (R00411, EC 3.5.1.96). Catalysed by succinylglutamate desuccinylase: RK21_00678.

[Reaction sequence 2]
Step 1: L-Glutamate => L-Glutamyl 5-phosphate. ATP + L-Glutamate <=> ADP + L-Glutamyl 5-phosphate (R00239, EC 2.7.2.11). Catalysed by glutamate 5-kinase: RK21_04323.
Step 2: L-Glutamyl 5-phosphate => L-Glutamate 5-semialdehyde. L-Glutamate 5-semialdehyde + Orthophosphate + NADP+ <=> L-Glutamyl 5-phosphate + NADPH + H+ (R03313, EC 1.2.1.41). Catalysed by glutamate-5-semialdehyde dehydrogenase: RK21_05726.
Step 3: L-Glutamate 5-semialdehyde <=> (S)-1-Pyrroline-5-carboxylate. L-Glutamate 5-semialdehyde <=> (S)-1-Pyrroline-5-carboxylate + H2O (R03314). Non-enzymatic.
Step 4: (S)-1-Pyrroline-5-carboxylate <=> L-Proline. L-Proline + NADP+ <=> (S)-1-Pyrroline-5-carboxylate + NADPH + H+ (R01251, EC 1.5.1.2). Catalysed by pyrroline-5-carboxylate reductase: RK21_05422.

[Reaction sequence 3]
Step 1: L-Proline => (S)-1-Pyrroline-5-carboxylate. L-Proline + Quinone <=> (S)-1-Pyrroline-5-carboxylate + Hydroquinone (R01253, EC 1.5.5.2). Catalysed by RHH-type transcriptional regulator, proline utilization regulon repressor / proline dehydrogenase / delta 1-pyrroline-5-carboxylate dehydrogenase: RK21_05580.
Step 2: (S)-1-Pyrroline-5-carboxylate <=> L-Glutamate 5-semialdehyde. L-Glutamate 5-semialdehyde <=> (S)-1-Pyrroline-5-carboxylate + H2O (R03314). Non-enzymatic.
Step 3: L-Glutamate 5-semialdehyde => L-Glutamate. L-Glutamate 5-semialdehyde + NADP+ + H2O <=> L-Glutamate + NADPH + H+ (R13148, EC 1.2.1.88). Catalysed by RHH-type transcriptional regulator, proline utilization regulon repressor / proline dehydrogenase / delta 1-pyrroline-5-carboxylate dehydrogenase: RK21_05580.

[Reaction sequence 4 (genes listed for only part of it)]
Step 1: Putrescine => gamma-L-Glutamylputrescine. Reaction R07414. No gene is listed for this step.
Step 2: gamma-L-Glutamylputrescine => gamma-Glutamyl-gamma-aminobutyraldehyde. gamma-L-Glutamylputrescine + H2O + Oxygen <=> gamma-Glutamyl-gamma-aminobutyraldehyde + Ammonia + Hydrogen peroxide (R07415, EC 1.4.3.-). Catalysed by gamma-glutamylputrescine oxidase: RK21_04907, RK21_03016, RK21_01893, RK21_00599.
Step 3: gamma-Glutamyl-gamma-aminobutyraldehyde => 4-(L-gamma-Glutamylamino)butanoate. gamma-Glutamyl-gamma-aminobutyraldehyde + NAD+ + H2O <=> 4-(L-gamma-Glutamylamino)butanoate + NADH + H+ (R07417, EC 1.2.1.99). Catalysed by 4-(gamma-glutamylamino)butanal dehydrogenase: RK21_02696. Alternatively: gamma-Glutamyl-gamma-aminobutyraldehyde + NADP+ + H2O <=> 4-(L-gamma-Glutamylamino)butanoate + NADPH + H+ (R07418, EC 1.2.1.99). Catalysed by 4-(gamma-glutamylamino)butanal dehydrogenase: RK21_02696.
Step 4: 4-(L-gamma-Glutamylamino)butanoate => 4-Aminobutanoate. Reaction R07419. No gene is listed for this step.

[Reaction sequence 5 (genes listed for only part of it)]
Step 1: L-Arginine => Agmatine. L-Arginine <=> Agmatine + CO2 (R00566, EC 4.1.1.19). Catalysed by arginine decarboxylase: RK21_00962; arginine decarboxylase: RK21_04436.
Step 2: Agmatine => Putrescine. Agmatine + H2O <=> Putrescine + Urea (R01157, EC 3.5.3.11). Catalysed by agmatinase: RK21_02431, RK21_03231.
Step 3: New starting compound: S-Adenosyl-L-methionine => S-Adenosylmethioninamine. Reaction R00178. No gene is listed for this step.
Step 4: S-Adenosylmethioninamine + Putrescine => Spermidine. Reaction R01920. No gene is listed for this step.

[Reaction sequence 6 (genes listed for only part of it)]
Step 1: Putrescine => N-Acetylputrescine. Reaction R01156. No gene is listed for this step.
Step 2: N-Acetylputrescine => N4-Acetylaminobutanal. N-Acetylputrescine + H2O + Oxygen <=> N4-Acetylaminobutanal + Ammonia + Hydrogen peroxide (R04025, EC 1.4.3.4). Catalysed by monoamine oxidase: RK21_05539.
Step 3: N4-Acetylaminobutanal => 4-Acetamidobutanoate. N4-Acetylaminobutanal + NAD+ + H2O <=> 4-Acetamidobutanoate + NADH + H+ (R05050, EC 1.2.1.3). Catalysed by aldehyde dehydrogenase (NAD+): RK21_01450.
Step 4: 4-Acetamidobutanoate => 4-Aminobutanoate. Reaction R01987. No gene is listed for this step.

[Further reactions]
* (S)-1-Pyrroline-5-carboxylate <=> L-Proline. L-Proline + NAD+ <=> (S)-1-Pyrroline-5-carboxylate + NADH + H+ (R01248, EC 1.5.1.2). Catalysed by pyrroline-5-carboxylate reductase: RK21_05422.
* L-Ornithine => Putrescine. L-Ornithine <=> Putrescine + CO2 (R00670, EC 4.1.1.17). Catalysed by ornithine decarboxylase: RK21_04071.
* 4-Guanidinobutanamide => 4-Guanidinobutanoate. 4-Guanidinobutanamide + H2O <=> 4-Guanidinobutanoate + Ammonia (R03180, EC 3.5.1.4). Catalysed by amidase: RK21_01673, RK21_01855.
* 4-Guanidinobutanoate <=> 4-Aminobutanoate. 4-Guanidinobutanoate + H2O <=> 4-Aminobutanoate + Urea (R01990, EC 3.5.3.7). Catalysed by guanidinobutyrase: RK21_00627.
* Octopine => L-Arginine. Octopine + H2O + Acceptor <=> L-Arginine + Pyruvate + Reduced acceptor (R12707). Catalysed by octopine oxidase subunit A: RK21_02015; octopine oxidase subunit B: RK21_02014.
* L-Arginine => 5-Guanidino-2-oxopentanoate. L-Arginine + Pyruvate <=> 5-Guanidino-2-oxopentanoate + L-Alanine (R08197, EC 2.6.1.84). Catalysed by arginine:pyruvate transaminase: RK21_01449.
* 5-Guanidino-2-oxopentanoate => 4-Guanidinobutanal. 5-Guanidino-2-oxopentanoate <=> 4-Guanidinobutanal + CO2 (R03178, EC 4.1.1.75). Catalysed by 5-guanidino-2-oxopentanoate decarboxylase: RK21_01447.
* 4-Guanidinobutanal => 4-Guanidinobutanoate. 4-Guanidinobutanal + NAD+ + H2O <=> 4-Guanidinobutanoate + NADH + H+ (R03177, EC 1.2.1.54). Catalysed by 4-guanidinobutyraldehyde dehydrogenase / NAD-dependent aldehyde dehydrogenase: RK21_04912, RK21_02588.
* Agmatine => N-Carbamoylputrescine. Agmatine + H2O <=> N-Carbamoylputrescine + Ammonia (R01416, EC 3.5.3.12). Catalysed by agmatine deiminase: RK21_04760.
* 4-Aminobutyraldehyde => 4-Aminobutanoate. 4-Aminobutyraldehyde + NADP+ + H2O <=> 4-Aminobutanoate + NADPH + H+ (R01986, EC 1.2.1.3). Catalysed by aldehyde dehydrogenase (NAD+): RK21_01450.
* 4-Aminobutyraldehyde => 4-Aminobutanoate. 4-Aminobutyraldehyde + NAD+ + H2O <=> 4-Aminobutanoate + NADH + H+ (R02549, EC 1.2.1.19, 1.2.1.3, 1.2.1.-). Catalysed by aldehyde dehydrogenase (NAD+): RK21_01450; aminobutyraldehyde dehydrogenase: RK21_03874; 4-guanidinobutyraldehyde dehydrogenase / NAD-dependent aldehyde dehydrogenase: RK21_04912, RK21_02588.
* Putrescine => 4-Aminobutyraldehyde. Putrescine + Pyruvate <=> 4-Aminobutyraldehyde + L-Alanine (R08714, EC 2.6.1.113). Catalysed by putrescine---pyruvate transaminase: RK21_04809, RK21_02639, RK21_02697.
* Carboxyspermidine => Spermidine. Carboxyspermidine <=> Spermidine + CO2 (R09081, EC 4.1.1.96). Catalysed by carboxynorspermidine decarboxylase: RK21_01669.
* Creatine => Urea + Sarcosine. Creatine + H2O <=> Sarcosine + Urea (R01566, EC 3.5.3.3). Catalysed by creatinase: RK21_02556, RK21_01101.
* Creatinine <=> Creatine. Creatinine + H2O <=> Creatine (R01884, EC 3.5.2.10). Catalysed by creatinine amidohydrolase: RK21_02558, RK21_01095.
* Creatinine => N-Methylhydantoin. Creatinine + H2O <=> N-Methylhydantoin + Ammonia (R02922, EC 3.5.4.21). Catalysed by cytosine/creatinine deaminase: RK21_01939.
* N-Methylhydantoin <=> N-Carbamoylsarcosine. ATP + N-Methylhydantoin + 2 H2O <=> ADP + Orthophosphate + N-Carbamoylsarcosine (R03187, EC 3.5.2.14). Catalysed by N-methylhydantoinase A: RK21_02894; N-methylhydantoinase B: RK21_02895.
* L-Glutamate 5-semialdehyde => L-Glutamate. L-Glutamate 5-semialdehyde + NAD+ + H2O <=> L-Glutamate + NADH + H+ (R00245, EC 1.2.1.88). Catalysed by RHH-type transcriptional regulator, proline utilization regulon repressor / proline dehydrogenase / delta 1-pyrroline-5-carboxylate dehydrogenase: RK21_05580.
* (S)-1-Pyrroline-5-carboxylate => L-Glutamate. (S)-1-Pyrroline-5-carboxylate + NAD+ + 2 H2O <=> L-Glutamate + NADH + H+ (R00707, EC 1.2.1.88). Catalysed by RHH-type transcriptional regulator, proline utilization regulon repressor / proline dehydrogenase / delta 1-pyrroline-5-carboxylate dehydrogenase: RK21_05580.
* L-1-Pyrroline-3-hydroxy-5-carboxylate => Hydroxyproline. Hydroxyproline + NAD+ <=> L-1-Pyrroline-3-hydroxy-5-carboxylate + NADH + H+ (R03291, EC 1.5.1.2). Catalysed by pyrroline-5-carboxylate reductase: RK21_05422.
* L-1-Pyrroline-3-hydroxy-5-carboxylate => Hydroxyproline. Hydroxyproline + NADP+ <=> L-1-Pyrroline-3-hydroxy-5-carboxylate + NADPH + H+ (R03293, EC 1.5.1.2). Catalysed by pyrroline-5-carboxylate reductase: RK21_05422.
* L-4-Hydroxyglutamate semialdehyde => L-erythro-4-Hydroxyglutamate. L-erythro-4-Hydroxyglutamate + NADH + H+ <=> L-4-Hydroxyglutamate semialdehyde + NAD+ + H2O (R05051, EC 1.2.1.88). Catalysed by RHH-type transcriptional regulator, proline utilization regulon repressor / proline dehydrogenase / delta 1-pyrroline-5-carboxylate dehydrogenase: RK21_05580.
* L-1-Pyrroline-3-hydroxy-5-carboxylate => L-erythro-4-Hydroxyglutamate. L-1-Pyrroline-3-hydroxy-5-carboxylate + NAD+ + 2 H2O <=> L-erythro-4-Hydroxyglutamate + NADH + H+ (R04444, EC 1.2.1.88). Catalysed by RHH-type transcriptional regulator, proline utilization regulon repressor / proline dehydrogenase / delta 1-pyrroline-5-carboxylate dehydrogenase: RK21_05580.
* L-1-Pyrroline-3-hydroxy-5-carboxylate => L-erythro-4-Hydroxyglutamate. L-1-Pyrroline-3-hydroxy-5-carboxylate + NADP+ + 2 H2O <=> L-erythro-4-Hydroxyglutamate + NADPH + H+ (R04445, EC 1.2.1.88). Catalysed by RHH-type transcriptional regulator, proline utilization regulon repressor / proline dehydrogenase / delta 1-pyrroline-5-carboxylate dehydrogenase: RK21_05580.
* L-Proline <=> D-Proline (R01255, EC 5.1.1.4). Catalysed by proline racemase: RK21_00512.
* L-Ornithine <=> L-Proline. L-Ornithine <=> L-Proline + Ammonia (R00671, EC 4.3.1.12). Catalysed by ornithine cyclodeaminase: RK21_03164.
* Peptide => L-Proline. Peptide + H2O <=> L-Proline + Peptide (R00135, EC 3.4.11.5). Catalysed by proline iminopeptidase: RK21_05490.
* Carboxynorspermidine => Norspermidine. Carboxynorspermidine <=> Norspermidine + CO2 (R09082, EC 4.1.1.96). Catalysed by carboxynorspermidine decarboxylase: RK21_01669.

This pathway is Arginine and proline metabolism - Pseudomonas plecoglossicida.
KEGG pathway ppj00330
Class: Metabolism > Amino acid metabolism

[Modules complete in this genome]
* Proline biosynthesis, glutamate => proline (M00015)
* Arginine succinyltransferase pathway, arginine => glutamate (M00879)
* Proline degradation, proline => glutamate (M00970)
